Pentose phosphate pathway in Psychrobacillus soli

Class: Carbohydrate degradation. Proteins placed by automatic annotation (unreviewed entries).

Sub-pathway: D-glyceraldehyde 3-phosphate and beta-D-fructose 6-phosphate from D-ribose 5-phosphate and D-xylulose 5-phosphate (non-oxidative stage)
Step 2 of 3: transaldolase (EC 2.2.1.2). Genes: fsa (FG383_02765, A0A544TKV7)
  D-sedoheptulose 7-phosphate + D-glyceraldehyde 3-phosphate = D-erythrose 4-phosphate + beta-D-fructose 6-phosphate [RHEA:17053]
